Tetrahydrofolylpolyglutamate biosynthesis in Sylvia atricapilla

Class: Cofactor biosynthesis. Proteins placed by automatic annotation (unreviewed entries).

Member: tetrahydrofolate synthase (EC 6.3.2.17). Genes: Fpgs (SYLATR_R07759, A0A7K7E3F8)
  (6S)-5,6,7,8-tetrahydrofolyl-(gamma-L-Glu)(n) + L-glutamate + ATP = (6S)-5,6,7,8-tetrahydrofolyl-(gamma-L-Glu)(n+1) + ADP + phosphate + H(+) [RHEA:10580]
